AGORA2 Natranaerovirga pectinivora DSM 24629: NAD metabolism
Organism: Natranaerovirga pectinivora DSM 24629
14 reactions and 9 genes.
Reactions are grouped by the subsystem they have in other AGORA2 strains.

- L-aspartate + H2O + O2 => Hydrogen peroxide + Ammonium + Oxaloacetate in the cytoplasm. L-aspartate oxidase (EC 1.4.3.16), encoded by Natranaerovirga_pectinivora_DSM_24629__.RAST.CDS.2337.
- L-aspartate + Fumarate => H+ + Iminoaspartate + Succinate in the cytoplasm. L-aspartate oxidase (EC 1.4.3.16), no gene assigned.
- Dihydroxyacetone phosphate + Iminoaspartate => 2 H2O + phosphate + quinolinate(2-) in the cytoplasm. quinolinate synthase (EC 4.1.99.-), encoded by Natranaerovirga_pectinivora_DSM_24629__.RAST.CDS.2338.
- 2 H+ + 5-Phospho-alpha-D-ribose 1-diphosphate + quinolinate(2-) => CO2 + Nicotinate D-ribonucleotide + Diphosphate in the cytoplasm. Nicotinate-Nucleotide Diphosphorylase (Carboxylating) (EC 2.4.2.19), encoded by Natranaerovirga_pectinivora_DSM_24629__.RAST.CDS.2336.
- ATP + H+ + Nicotinate D-ribonucleotide => Deamino-NAD+ + Diphosphate in the cytoplasm. Nicotinate-Nucleotide Adenylyltransferase (EC 2.7.7.1, 2.7.7.18), encoded by Natranaerovirga_pectinivora_DSM_24629__.RAST.CDS.1490.
- ATP + Deamino-NAD+ + Ammonium => AMP + H+ + NAD+ + Diphosphate in the cytoplasm. NAD synthase (nh3) (EC 6.3.1.5, 6.3.5.1), encoded by Natranaerovirga_pectinivora_DSM_24629__.RAST.CDS.919.
- ATP + Deamino-NAD+ + L-glutamine + H2O => AMP + L-glutamate + H+ + NAD+ + Diphosphate in the cytoplasm. NAD Synthase (Glutamine-Hydrolysing) (EC 6.3.5.1), encoded by Natranaerovirga_pectinivora_DSM_24629__.RAST.CDS.919.
- 5,6-Dimethylbenzimidazole + Nicotinate D-ribonucleotide => N1-(5-Phospho-alpha-D-ribosyl)-5,6-dimethylbenzimidazole + H+ + Nicotinate in the cytoplasm. Nicotinate-nucleotide dimethylbenzimidazole phosphoribosyltransferase (EC 2.4.2.21), no gene assigned.
- H+ + Nicotinate + 5-Phospho-alpha-D-ribose 1-diphosphate => Nicotinate D-ribonucleotide + Diphosphate in the cytoplasm. NAPRTase (EC 2.4.2.11), encoded by Natranaerovirga_pectinivora_DSM_24629__.RAST.CDS.2129.
- H+ + Nicotinate + alpha-D-Ribose 1-phosphate <=> Nicotinate D-ribonucleoside + phosphate in the cytoplasm. nucleotide phosphatase (EC 2.4.2.1), encoded by Natranaerovirga_pectinivora_DSM_24629__.RAST.CDS.2608 or Natranaerovirga_pectinivora_DSM_24629__.RAST.CDS.1607.
- L-aspartate + O2 => Hydrogen peroxide + H+ + Iminoaspartate in the cytoplasm. L-aspartate oxidase (EC 1.4.3.16), encoded by Natranaerovirga_pectinivora_DSM_24629__.RAST.CDS.2337.
- ATP + NAD+ => ADP + H+ + NADP+ in the cytoplasm. NAD Kinase (EC 2.7.1.23), encoded by Natranaerovirga_pectinivora_DSM_24629__.RAST.CDS.223.
- dTTP + NAD+ => dTDP + H+ + NADP+ in the cytoplasm. NAD kinase (dTTP) (EC 2.7.1.23), encoded by Natranaerovirga_pectinivora_DSM_24629__.RAST.CDS.223.
- phosphate + N-Ribosylnicotinamide <=> H+ + Nicotinamide + alpha-D-Ribose 1-phosphate in the cytoplasm. Purine-Nucleoside Phosphorylase (EC 2.4.2.-, 2.4.2.1), encoded by Natranaerovirga_pectinivora_DSM_24629__.RAST.CDS.2608 or Natranaerovirga_pectinivora_DSM_24629__.RAST.CDS.1607.